Pathway: Carbon fixation pathways in prokaryotes - Campylobacter volucris
KEGG pathway cvo00720
Organism: Campylobacter volucris (Prokaryotes > Bacteria > Campylobacterota > Campylobacter)
The steps and any description are KEGG's general ones. This genome's genes are matched to them by orthology.
Class: Metabolism > Energy metabolism

Phosphate acetyltransferase-acetate kinase pathway, acetyl-CoA => acetate (module M00579, complete in this genome)
1) Acetyl-CoA <=> Acetyl phosphate. Acetyl-CoA + Orthophosphate <=> CoA + Acetyl phosphate (R00230, EC 2.3.1.8). Catalysed by phosphate acetyltransferase: pta (CVOL_0633).
2) Acetyl phosphate <=> Acetate. ATP + Acetate <=> ADP + Acetyl phosphate (R00315, EC 2.7.2.1). Catalysed by acetate kinase: ackA (CVOL_0634).

Further reactions
  Acetyl-CoA => Malonyl-CoA. ATP + Acetyl-CoA + HCO3- <=> ADP + Orthophosphate + Malonyl-CoA (R00742, EC 6.4.1.2). Catalysed by acetyl-CoA carboxylase, biotin carboxylase subunit: accC (CVOL_1274); acetyl-CoA carboxylase carboxyl transferase subunit alpha: accA (CVOL_0284); acetyl-CoA carboxylase carboxyl transferase subunit beta: accD (CVOL_0207); acetyl-CoA carboxylase biotin carboxyl carrier protein: accB (CVOL_1275).
  Succinate <=> Fumarate. Quinone + Succinate <=> Hydroquinone + Fumarate (R02164, EC 1.3.5.1). Catalysed by succinate dehydrogenase flavoprotein subunit: frdA (CVOL_0328); succinate dehydrogenase cytochrome b subunit: CVOL_0393; succinate dehydrogenase iron-sulfur subunit: frdB (CVOL_0329); succinate dehydrogenase subunit C: frdC (CVOL_0327).
  Fumarate <=> (S)-Malate. (S)-Malate <=> Fumarate + H2O (R01082, EC 4.2.1.2). Catalysed by fumarate hydratase, class II: fumC (CVOL_0414).
  Acetyl-CoA => Pyruvate. 2 Reduced ferredoxin + Acetyl-CoA + CO2 + 2 H+ <=> 2 Oxidized ferredoxin + Pyruvate + CoA (R01196, EC 1.2.7.1, 1.2.7.11). Catalysed by 2-oxoglutarate/2-oxoacid ferredoxin oxidoreductase subunit alpha: oorA (CVOL_0808); 2-oxoglutarate/2-oxoacid ferredoxin oxidoreductase subunit beta: oorB (CVOL_0807); pyruvate-ferredoxin/flavodoxin oxidoreductase: por (CVOL_0378).
  Acetyl-CoA => Pyruvate. Pyruvate + CoA + Oxidized flavodoxin <=> Acetyl-CoA + CO2 + Reduced flavodoxin (R10866, EC 1.2.8.1). Catalysed by pyruvate-ferredoxin/flavodoxin oxidoreductase: por.
  Pyruvate => Oxaloacetate. ATP + Pyruvate + HCO3- <=> ADP + Orthophosphate + Oxaloacetate (R00344, EC 6.4.1.1). Catalysed by pyruvate carboxylase subunit A: pycA (CVOL_0524); pyruvate carboxylase subunit B: pycB (CVOL_1174).
  Oxaloacetate => (S)-Malate. (S)-Malate + NAD+ <=> Oxaloacetate + NADH + H+ (R00342, EC 1.1.1.37). Catalysed by malate dehydrogenase: mdh (CVOL_0810).
  Succinyl-CoA => 2-Oxoglutarate. 2 Reduced ferredoxin + Succinyl-CoA + CO2 + 2 H+ <=> 2 Oxidized ferredoxin + 2-Oxoglutarate + CoA (R01197, EC 1.2.7.11, 1.2.7.3). Catalysed by 2-oxoglutarate/2-oxoacid ferredoxin oxidoreductase subunit alpha: oorA; 2-oxoglutarate/2-oxoacid ferredoxin oxidoreductase subunit beta: oorB; 2-oxoglutarate ferredoxin oxidoreductase subunit delta: oorD (CVOL_0809); 2-oxoglutarate ferredoxin oxidoreductase subunit gamma: oorC (CVOL_0806).
  10-Formyltetrahydrofolate => 5,10-Methenyltetrahydrofolate. 5,10-Methenyltetrahydrofolate + H2O <=> 10-Formyltetrahydrofolate + H+ (R01655, EC 3.5.4.9). Catalysed by methylenetetrahydrofolate dehydrogenase (NADP+) / methenyltetrahydrofolate cyclohydrolase: folD (CVOL_0518).
  5,10-Methenyltetrahydrofolate => 5,10-Methylenetetrahydrofolate. 5,10-Methylenetetrahydrofolate + NADP+ <=> 5,10-Methenyltetrahydrofolate + NADPH (R01220, EC 1.5.1.5). Catalysed by methylenetetrahydrofolate dehydrogenase (NADP+) / methenyltetrahydrofolate cyclohydrolase: folD.

Modules complete in this genome
  Phosphate acetyltransferase-acetate kinase pathway, acetyl-CoA => acetate (M00579)
